L-cysteine biosynthesis I

Organism: Zea mays Tzi8
Source: MaizeGDB_E2P2_Tzi8 E2P2 pathway table (computationally predicted pathway/genome database)

Identifier: CYSTSYN-PWY
Pathway class: L-cysteine Biosynthesis
Linked pathways: L-cysteine -> L-methionine biosynthesis I; L-serine -> L-serine biosynthesis I
Evidence in the reference record: experimental

Summary (from the reference record of this pathway):
Cysteine biosynthesis represents the final step of sulfate assimilatory reduction and the sole entry point of reduced sulfur into an organic form in plants. Serine provides the amino acid backbone for cysteine synthesis which proceeds via the acetyl-activated intermediate O-acetylserine. Cysteine is not only a protein constituent, but a substrate for methionine biosynthesis, and a precursor for the synthesis of essential molecules such as glutathione, thiamine, biotin and coenzyme A. Both enzymes and the whole pathway occur in plastids, cytosol, and mitochondria. There are possible cross-talk and compensation of cysteine biosynthesis among the three subcellular locations[PMID 17293560]. Regulation mechanisms (reviewed in[PMID 16386330]): SAT activity limits the rate of cysteine formation. The cytosolic SAT isoforms are feedback inhibited by cysteine. In addition, SAT activity is regulated via the cysteine synthase complex (CSC) which consists of a dimmer of homotrimer SAT and a homodimer OAS-TL. By forming the complex, SAT becomes active whereas OAS-TL becomes inactive. When sulfide is in limited supply and OAS accumulates, it triggers the dissociation of the CSC complex. Thus SAT becomes inactive and consequently the consumption of serine and acetyl-CoA stops. The Arabidopsis genome contains five SAT genes and nine OAS-TL genes. SAT1, 3 and 5 are the predominantly expressed isoforms. The high Km of SAT2 and 4 suggests these two isoforms not likely important for cysteine biosynthesis in vivo[PMID 15579666]. OAS-TL A1, B and C are the three most expressed OAS-TL genes and the activities of the three isoforms have been characterized[PMID 10940562].

Steps:
1. L-serine + acetyl-CoA => O-acetyl-L-serine + coenzyme A (EC 2.3.1.30; SERINE-O-ACETTRAN-RXN)
   enzyme: serine O-acetyltransferase, encoded by Zm00042ab003100, Zm00042ab008680, Zm00042ab207720, Zm00042ab298970, Zm00042ab306450, Zm00042ab378420
2. O-acetyl-L-serine + hydrogen sulfide => L-cysteine + acetate + H+ (EC 2.5.1.47; ACSERLY-RXN)
   enzyme: cysteine synthase, encoded by Zm00042ab009310, Zm00042ab033440, Zm00042ab042200, Zm00042ab084230, Zm00042ab090590, Zm00042ab130330, Zm00042ab154690, Zm00042ab349080, Zm00042ab394060, Zm00042ab394140, Zm00042ab394150, Zm00042ab394180

Genes (18): Zm00042ab003100, Zm00042ab008680, Zm00042ab207720, Zm00042ab298970, Zm00042ab306450, Zm00042ab378420, Zm00042ab009310, Zm00042ab033440, Zm00042ab042200, Zm00042ab084230, Zm00042ab090590, Zm00042ab130330, Zm00042ab154690, Zm00042ab349080, Zm00042ab394060, Zm00042ab394140, Zm00042ab394150, Zm00042ab394180
